Organism: Aquilegia oxysepala
Source: MapMan bin assignment (PLAZA 5.0)

Medium-chain acyl-ACP synthetase (1):
Aqoxy2G03912

MapMan bin: Lipid metabolism > fatty acid biosynthesis > plastidial fatty acid synthase (ptFAS) system > elongation of exogenous fatty acid chains
Identifier: 5.1.4.6
Parent bin: Lipid metabolism > fatty acid biosynthesis > plastidial fatty acid synthase (ptFAS) system
Child terms with annotated genes: Lipid metabolism > fatty acid biosynthesis > plastidial fatty acid synthase (ptFAS) system > elongation of exogenous fatty acid chains > medium-chain acyl-ACP synthetase (1)
